Organism: Pelagibacterium halotolerans B2. Proteins placed by automatic annotation (unreviewed entries).

Sub-pathway: L-tryptophan from chorismate
Step 1 of 5: anthranilate synthase (EC 4.1.3.27). Genes: trpE (KKY_1374, G4R8X9)
  chorismate + L-glutamine = anthranilate + pyruvate + L-glutamate + H(+) [RHEA:21732]
Step 2 of 5: anthranilate phosphoribosyltransferase (EC 2.4.2.18). Genes: trpD (KKY_1372, G4R8X7)
  N-(5-phospho-beta-D-ribosyl)anthranilate + diphosphate = 5-phospho-alpha-D-ribose 1-diphosphate + anthranilate [RHEA:11768]
Step 3 of 5: phosphoribosylanthranilate isomerase (EC 5.3.1.24). Genes: trpF (KKY_3488, G4R9D9)
  N-(5-phospho-beta-D-ribosyl)anthranilate = 1-(2-carboxyphenylamino)-1-deoxy-D-ribulose 5-phosphate [RHEA:21540]
Step 4 of 5: indole-3-glycerol-phosphate synthase (EC 4.1.1.48). Genes: trpC (KKY_1371, G4R8X6)
  1-(2-carboxyphenylamino)-1-deoxy-D-ribulose 5-phosphate + H(+) = (1S,2R)-1-C-(indol-3-yl)glycerol 3-phosphate + CO2 + H2O [RHEA:23476]
Step 5 of 5: tryptophan synthase (EC 4.2.1.20). Genes: trpB (KKY_3489, G4R9E0), trpA (KKY_3496, G4R9E7)
  (1S,2R)-1-C-(indol-3-yl)glycerol 3-phosphate + L-serine = D-glyceraldehyde 3-phosphate + L-tryptophan + H2O [RHEA:10532]

Pathway: L-tryptophan biosynthesis (amino-acid biosynthesis) in Pelagibacterium halotolerans B2.
